A KEGG organism pathway
Organism: Lactobacillus acetotolerans (Prokaryotes > Bacteria > Bacilli > Lactobacillus)
The steps and any description are KEGG's general ones. This genome's genes are matched to them by orthology.

[Genes]
  LBAT_1376: DNA polymerase III [K02342; EC 2.7.7.7]
  LBAT_1128: DNA polymerase III alpha subunit [K02342; EC 2.7.7.7]
  LBAT_0946: DNA polymerase III alpha subunit [K02337; EC 2.7.7.7]
  LBAT_0702: DNA polymerase [K03763; EC 2.7.7.7]
  LBAT_0438: DNA polymerase III gamma/tau subunit [K02343; EC 2.7.7.7]
  LBAT_0444: DNA polymerase III delta subunit [K02341; EC 2.7.7.7]
  LBAT_0989: DNA polymerase III delta subunit [K02340; EC 2.7.7.7]
  LBAT_0002: DNA polymerase III beta subunit [K02338; EC 2.7.7.7]
  LBAT_1598: conserved hypothetical protein [K02314; EC 5.6.2.3]
  LBAT_0012: replicative DNA helicase [K02314; EC 5.6.2.3]
  LBAT_0846: DNA primase [K02316; EC 2.7.7.101]
  LBAT_0008: single-stranded DNA-binding protein [K03111]
  LBAT_0144: ribonuclease [K03469; EC 3.1.26.4]
  LBAT_0922: ribonuclease HII [K03470; EC 3.1.26.4]
  LBAT_0538: DNA polymerase [K02335; EC 2.7.7.7]
  LBAT_1309: DNA ligase [K01972; EC 6.5.1.2]

This pathway is DNA replication - Lactobacillus acetotolerans.
KEGG pathway lae03030
Class: Genetic Information Processing > Replication and repair
